# Carbon fixation in photosynthetic organisms - Flaviflexus ciconiae
KEGG pathway flh00710
Organism: Flaviflexus ciconiae (Prokaryotes > Bacteria > Actinomycetota > Flaviflexus)
Projected from a reference pathway through KEGG orthologs, so not all of it need apply to this organism.
Class: Metabolism > Energy metabolism

## Reductive pentose phosphate cycle (Calvin cycle) (module M00165, partly present)
Step 1: CO2 + D-Ribulose 1,5-bisphosphate => 3-Phospho-D-glycerate. D-Ribulose 1,5-bisphosphate + CO2 + H2O <=> 2 3-Phospho-D-glycerate (R00024, EC 4.1.1.39). Catalysed by ribulose-bisphosphate carboxylase large chain: EJ997_05195.
Step 2: 3-Phospho-D-glycerate => 3-Phospho-D-glyceroyl phosphate. ATP + 3-Phospho-D-glycerate <=> ADP + 3-Phospho-D-glyceroyl phosphate (R01512, EC 2.7.2.3). Catalysed by phosphoglycerate kinase: EJ997_03855.
Step 3: 3-Phospho-D-glyceroyl phosphate => D-Glyceraldehyde 3-phosphate. Reaction R01061 or R01063. No gene is listed for this step.
Step 4: D-Glyceraldehyde 3-phosphate <=> Glycerone phosphate (R01015, EC 5.3.1.1). Catalysed by triosephosphate isomerase (TIM): EJ997_03850.
Step 5: D-Glyceraldehyde 3-phosphate + Glycerone phosphate => D-Fructose 1,6-bisphosphate. D-Fructose 1,6-bisphosphate <=> Glycerone phosphate + D-Glyceraldehyde 3-phosphate (R01068, EC 4.1.2.13). Catalysed by fructose-bisphosphate aldolase, class II: EJ997_04390.
Step 6: D-Fructose 1,6-bisphosphate => D-Fructose 6-phosphate. D-Fructose 1,6-bisphosphate + H2O <=> D-Fructose 6-phosphate + Orthophosphate (R00762, EC 3.1.3.11). Catalysed by fructose-1,6-bisphosphatase I: EJ997_05200.
Step 7: D-Fructose 6-phosphate + D-Glyceraldehyde 3-phosphate <=> D-Erythrose 4-phosphate + D-Xylulose 5-phosphate (R01067, EC 2.2.1.1). Catalysed by transketolase: EJ997_03820, EJ997_11785, EJ997_11790.
Step 8: D-Erythrose 4-phosphate + Glycerone phosphate => Sedoheptulose 1,7-bisphosphate. Sedoheptulose 1,7-bisphosphate <=> Glycerone phosphate + D-Erythrose 4-phosphate (R01829, EC 4.1.2.13). Catalysed by fructose-bisphosphate aldolase, class II: EJ997_04390.
Step 9: From the product of step 7: D-Erythrose 4-phosphate + D-Fructose 6-phosphate => Sedoheptulose 7-phosphate + D-Glyceraldehyde 3-phosphate. Sedoheptulose 7-phosphate + D-Glyceraldehyde 3-phosphate <=> D-Erythrose 4-phosphate + D-Fructose 6-phosphate (R08575, EC 2.2.1.2). Catalysed by transaldolase: EJ997_04375, tal (EJ997_03825).
Step 10: From the product of step 8: Sedoheptulose 1,7-bisphosphate => Sedoheptulose 7-phosphate. Reaction R01845. No gene is listed for this step.
Step 11: Sedoheptulose 7-phosphate + D-Glyceraldehyde 3-phosphate <=> D-Ribose 5-phosphate + D-Xylulose 5-phosphate (R01641, EC 2.2.1.1). Catalysed by transketolase: EJ997_03820, EJ997_11785, EJ997_11790.
Step 12: D-Ribose 5-phosphate <=> D-Ribulose 5-phosphate (R01056, EC 5.3.1.6). Catalysed by ribose 5-phosphate isomerase A: rpiA (EJ997_12010); ribose 5-phosphate isomerase B: EJ997_12640, EJ997_07780.
Step 13: From the product of step 11: D-Xylulose 5-phosphate => D-Ribulose 5-phosphate. D-Ribulose 5-phosphate <=> D-Xylulose 5-phosphate (R01529, EC 5.1.3.1). Catalysed by ribulose-phosphate 3-epimerase: rpe (EJ997_03390).
Step 14: D-Ribulose 5-phosphate => D-Ribulose 1,5-bisphosphate. ATP + D-Ribulose 5-phosphate <=> ADP + D-Ribulose 1,5-bisphosphate (R01523, EC 2.7.1.19). Catalysed by phosphoribulokinase: EJ997_05205.

## C4-dicarboxylic acid cycle, NADP - malic enzyme type (module M00172, partly present)
Step 1: Phosphoenolpyruvate => Oxaloacetate. Orthophosphate + Oxaloacetate <=> H2O + Phosphoenolpyruvate + CO2 (R00345, EC 4.1.1.31). Catalysed by phosphoenolpyruvate carboxylase: EJ997_10985.
Step 2: Oxaloacetate => (S)-Malate. Reaction R00343. No gene is listed for this step.
Step 3: (S)-Malate <=> Pyruvate + CO2. Reaction R00216. No gene is listed for this step.
Step 4: Pyruvate => Phosphoenolpyruvate. ATP + Pyruvate + Orthophosphate <=> AMP + Phosphoenolpyruvate + Diphosphate (R00206, EC 2.7.9.1). Catalysed by pyruvate, orthophosphate dikinase: EJ997_07785.
